Phenylacetate degradation in Streptomyces griseoluteus

Class: Aromatic compound metabolism. Proteins placed by automatic annotation (unreviewed entries).

Member: phenylacetate--CoA ligase (EC 6.2.1.30). Genes: paaF (E5082_29525, A0A4Z1D0W7)
  2-phenylacetate + ATP + CoA = phenylacetyl-CoA + AMP + diphosphate [RHEA:20956]
